Folate biosynthesis in Nodularia spumigena UHCC 0039

Genome GCF_003054475.1 (Cyanobacteriota); 7 of 9 orthologous groups present.

- FolE, GTP cyclohydrolase I (COG0302; EC 3.5.4.16): BMF81_RS02365 (WP_006194200.1, 235 aa), BMF81_RS18640 (WP_042202763.1, 216 aa)
- NIF3, GTP cyclohydrolase II (COG0327; EC 3.5.4.16): BMF81_RS18810 (WP_006196960.1, 265 aa)
- PhoA, Alkaline phosphatase (COG1785; EC 3.1.3.1): BMF81_RS06345 (WP_107806056.1, 705 aa)
- FolB, Dihydroneopterin aldolase (COG1539; EC 4.1.2.25): BMF81_RS16540 (WP_006195919.1, 122 aa)
- FolK, 7,8-dihydro-6-hydroxymethylpterin-pyrophosphokinase (COG0801; EC 2.7.6.3): BMF81_RS13870 (WP_006196659.1, 176 aa)
- FolP, Dihydropteroate synthase (COG0294; EC 2.5.1.15): BMF81_RS02305 (WP_042201511.1, 127 aa), BMF81_RS15260 (WP_107806566.1, 286 aa)
- FolC, Folylpolyglutamate synthase/Dihydrofolate synthase (COG0285; EC 6.3.2.12;EC 6.3.2.17): BMF81_RS03295 (WP_017803995.1, 426 aa)
Not found in this genome: FolE2 (COG1469), FolA (COG0262)
